# Phenylalanine metabolism - Nitratireductor thuwali
KEGG pathway ntu00360
Organism: Nitratireductor thuwali (Prokaryotes > Bacteria > Alphaproteobacteria > Nitratireductor)
Derived from the reference map by orthology, which does not show that the pathway is active here.
Class: Metabolism > Amino acid metabolism

[Phenylacetate degradation, phenylaxetate => acetyl-CoA/succinyl-CoA (module M00878, partly present)]
1) Phenylacetic acid => Phenylacetyl-CoA. ATP + Phenylacetic acid + CoA <=> AMP + Diphosphate + Phenylacetyl-CoA (R02539, EC 6.2.1.30). Catalysed by phenylacetate-CoA ligase: paaK_1 (NTH_00647), NTH_04499.
2) Phenylacetyl-CoA => 2-(1,2-Epoxy-1,2-dihydrophenyl)acetyl-CoA. Phenylacetyl-CoA + Oxygen + NADPH + H+ <=> 2-(1,2-Epoxy-1,2-dihydrophenyl)acetyl-CoA + H2O + NADP+ (R09838, EC 1.14.13.149). Catalysed by ring-1,2-phenylacetyl-CoA epoxidase subunit PaaA: paaA (NTH_00624); ring-1,2-phenylacetyl-CoA epoxidase subunit PaaB: paaB (NTH_00623); ring-1,2-phenylacetyl-CoA epoxidase subunit PaaC: paaC (NTH_00622); ring-1,2-phenylacetyl-CoA epoxidase subunit PaaD: paaD (NTH_00621); ring-1,2-phenylacetyl-CoA epoxidase subunit PaaE: paaE (NTH_00620).
3) 2-(1,2-Epoxy-1,2-dihydrophenyl)acetyl-CoA <=> 2-Oxepin-2(3H)-ylideneacetyl-CoA (R09837, EC 5.3.3.18). Catalysed by 2-(1,2-epoxy-1,2-dihydrophenyl)acetyl-CoA isomerase: paaG (NTH_02495), paaF_1 (NTH_04434), paaF_2 (NTH_04631).
4) 2-Oxepin-2(3H)-ylideneacetyl-CoA => 3-Oxo-5,6-dehydrosuberyl-CoA semialdehyde. 2-Oxepin-2(3H)-ylideneacetyl-CoA + H2O <=> 3-Oxo-5,6-dehydrosuberyl-CoA semialdehyde (R09836, EC 3.3.2.12). Catalysed by oxepin-CoA hydrolase / 3-oxo-5,6-dehydrosuberyl-CoA semialdehyde dehydrogenase: paaZ_1 (NTH_00644).
5) 3-Oxo-5,6-dehydrosuberyl-CoA semialdehyde => 3-Oxo-5,6-dehydrosuberyl-CoA. 3-Oxo-5,6-dehydrosuberyl-CoA semialdehyde + NADP+ + H2O <=> 3-Oxo-5,6-dehydrosuberyl-CoA + NADPH + H+ (R09820, EC 1.2.1.91). Catalysed by oxepin-CoA hydrolase / 3-oxo-5,6-dehydrosuberyl-CoA semialdehyde dehydrogenase: paaZ_1.
6) 3-Oxo-5,6-dehydrosuberyl-CoA => 5-Carboxy-2-pentenoyl-CoA. 3-Oxo-5,6-dehydrosuberyl-CoA + CoA <=> 5-Carboxy-2-pentenoyl-CoA + Acetyl-CoA (R09839, EC 2.3.1.223). Catalysed by 2-(1,2-epoxy-1,2-dihydrophenyl)acetyl-CoA isomerase: paaG, paaF_1, paaF_2.
7) 5-Carboxy-2-pentenoyl-CoA => (3S)-3-Hydroxyadipyl-CoA. 5-Carboxy-2-pentenoyl-CoA + H2O <=> (3S)-3-Hydroxyadipyl-CoA (R06942, EC 4.2.1.17). Catalysed by enoyl-CoA hydratase: echA8_1 (NTH_02193).
8) (3S)-3-Hydroxyadipyl-CoA => 3-Oxoadipyl-CoA. (3S)-3-Hydroxyadipyl-CoA + NAD+ <=> 3-Oxoadipyl-CoA + NADH + H+ (R06941, EC 1.1.1.157). Catalysed by 3-hydroxybutyryl-CoA dehydrogenase: mmgB (NTH_01600).
9) 3-Oxoadipyl-CoA => Succinyl-CoA. Reaction R00829. No gene is listed for this step.

[Further reactions]
trans-Cinnamate => cis-3-(3-Carboxyethenyl)-3,5-cyclohexadiene-1,2-diol. trans-Cinnamate + Oxygen + NADH + H+ <=> cis-3-(3-Carboxyethenyl)-3,5-cyclohexadiene-1,2-diol + NAD+ (R06783, EC 1.14.12.19). Catalysed by 3-phenylpropionate/trans-cinnamate dioxygenase ferredoxin reductase component: thcD (NTH_03075); 3-phenylpropionate/trans-cinnamate dioxygenase ferredoxin component: ndoA (NTH_03076).
trans-3-Hydroxycinnamate => trans-2,3-Dihydroxycinnamate. trans-3-Hydroxycinnamate + Oxygen + NADH + H+ <=> trans-2,3-Dihydroxycinnamate + H2O + NAD+ (R06787, EC 1.14.13.127). Catalysed by 3-(3-hydroxy-phenyl)propionate hydroxylase: otcC (NTH_03033).
3-(3-Hydroxyphenyl)propanoic acid => 3-(2,3-Dihydroxyphenyl)propanoate. 3-(3-Hydroxyphenyl)propanoic acid + Oxygen + NADH + H+ <=> 3-(2,3-Dihydroxyphenyl)propanoate + H2O + NAD+ (R06786, EC 1.14.13.127). Catalysed by 3-(3-hydroxy-phenyl)propionate hydroxylase: otcC.
Phenylpropanoate => cis-3-(Carboxy-ethyl)-3,5-cyclo-hexadiene-1,2-diol. Phenylpropanoate + Oxygen + NADH + H+ <=> cis-3-(Carboxy-ethyl)-3,5-cyclo-hexadiene-1,2-diol + NAD+ (R06782, EC 1.14.12.19). Catalysed by 3-phenylpropionate/trans-cinnamate dioxygenase ferredoxin reductase component: thcD; 3-phenylpropionate/trans-cinnamate dioxygenase ferredoxin component: ndoA.
Phenylacetyl-CoA => Phenylacetic acid. Phenylacetyl-CoA + H2O <=> Phenylacetic acid + CoA (R09840, EC 3.1.2.-). Catalysed by acyl-CoA thioesterase: paaI (NTH_00646).
Phenylpyruvate <=> L-Phenylalanine. L-Phenylalanine + 2-Oxoglutarate <=> Phenylpyruvate + L-Glutamate (R00694, EC 2.6.1.1, 2.6.1.9). Catalysed by aspartate aminotransferase: aruH_1 (NTH_00345), NTH_00725; histidinol-phosphate aminotransferase: hisC_1 (NTH_01643), hisC_2 (NTH_03464).
Phenylpyruvate => 2-Hydroxyphenylacetate. Phenylpyruvate + Oxygen <=> 2-Hydroxyphenylacetate + CO2 (R01372, EC 1.13.11.27). Catalysed by 4-hydroxyphenylpyruvate dioxygenase: hpd (NTH_03038).
D-Phenylalanine <=> Phenylpyruvate. D-Phenylalanine + 2-Oxoglutarate <=> Phenylpyruvate + D-Glutamate (R01582, EC 2.6.1.21). Catalysed by D-alanine transaminase: dat (NTH_03959).
2-Phenylacetamide => Phenylacetic acid. 2-Phenylacetamide + H2O <=> Phenylacetic acid + Ammonia (R02540, EC 3.5.1.4). Catalysed by amidase: amiD_2 (NTH_01290).
L-Phenylalanine => 2-Phenylacetamide. L-Phenylalanine + Oxygen <=> 2-Phenylacetamide + CO2 (R00698, EC 1.11.1.21). Catalysed by catalase-peroxidase: katG (NTH_01085).
Phenethylamine <=> Phenylacetaldehyde. Phenethylamine + Oxygen + H2O <=> Phenylacetaldehyde + Ammonia + Hydrogen peroxide (R02613, EC 1.4.3.4). Catalysed by monoamine oxidase: rebO (NTH_03037).
